Organism: Denitromonas halophila. Proteins placed by automatic annotation (unreviewed entries).

Member: phosphatidylglycerol--prolipoprotein diacylglyceryl transferase (EC 2.5.1.145). Genes: lgt (FHP91_01075, A0A557R2H2)
  L-cysteinyl-[prolipoprotein] + a 1,2-diacyl-sn-glycero-3-phospho-(1'-sn-glycerol) = an S-1,2-diacyl-sn-glyceryl-L-cysteinyl-[prolipoprotein] + sn-glycerol 1-phosphate + H(+) [RHEA:56712]

Pathway: lipoprotein biosynthesis (diacylglyceryl transfer) (protein modification) in Denitromonas halophila.
